Pathway: C5-Branched dibasic acid metabolism - Phanerochaete carnosa
KEGG pathway pco00660
Organism: Phanerochaete carnosa (Eukaryotes > Fungi > Basidiomycetes > Agaricomycetes)
Genes are placed on KEGG's reference pathway by orthology. The organism may not use every step.
Class: Metabolism > Carbohydrate metabolism

[Reactions]
* D-erythro-3-Methylmalate <=> 2-Oxobutanoate. 2-Oxobutanoate + CO2 + NADH + H+ <=> D-erythro-3-Methylmalate + NAD+ (R00994, EC 1.1.1.85). Catalysed by 3-isopropylmalate dehydrogenase: PHACADRAFT_249720.
* Pyruvate => (S)-2-Acetolactate. (S)-2-Acetolactate + CO2 <=> 2 Pyruvate (R00226, EC 2.2.1.6). Catalysed by acetolactate synthase I/II/III large subunit: PHACADRAFT_255705; acetolactate synthase I/III small subunit: PHACADRAFT_258278.
